One subsystem of EMBL GEMs Sphingomonas hankookensis CN3, a genome-scale metabolic model of Sphingomonas hankookensis CN3: 4 reactions and 5 genes.
The model file names no subsystems; reactions are grouped by the subsystem or pathway that their identifiers have in BiGG, VMH, KEGG or MetaCyc, so a group may be only a fragment of its pathway.

1. Glutamine synthetase, EC 6.3.1.2
   ATP + L-Glutamate + Ammonium → ADP + L-Glutamine + H+ + Phosphate  (cytosol)
   Genes: WP_066689345.1

2. Glutaminase, EC 6.3.5.5
   L-Glutamine + H2O → L-Glutamate + Ammonium  (cytosol)
   Genes: WP_066689308.1

3. Glutamate dehydrogenase  NAD, EC 1.4.1.4
   L-Glutamate + H2O + NAD+ → 2-Oxoglutarate + H+ + NADH + Ammonium  (cytosol)
   Genes: WP_066688958.1

4. Glutamate synthase (NADPH), EC 1.4.1.13
   2-Oxoglutarate + L-Glutamine + H+ + NADPH → 2 L-Glutamate + NADP+  (cytosol)
   Genes: WP_066693004.1 and WP_066693010.1

Subsystem: Glutamate metabolism